Organism: Chlorocebus sabaeus
Source: Rat Genome Database Pathway Ontology annotations
Evidence codes: ISO sequence orthology

Genes annotated directly (8):
- ALOX12 (arachidonate 12-lipoxygenase, 12S type): ISO PMID:15896353
- ALOX12B (arachidonate 12-lipoxygenase, 12R type): ISO PMID:12432922
- ALOX15 (arachidonate 15-lipoxygenase): ISO PMID:8117750
- ALOX15B (arachidonate 15-lipoxygenase type B): ISO PMID:12432923
- ALOX5 (arachidonate 5-lipoxygenase): ISO PMID:15107407; ISO PMID:17517102
- ALOX5AP (arachidonate 5-lipoxygenase activating protein): ISO PMID:17517102; ISO PMID:2300173
- LTA4H (leukotriene A4 hydrolase): ISO PMID:17517102
- LTC4S (leukotriene C4 synthase): ISO PMID:17517102

Pathway: lipoxygenase mediated pathway of arachidonic acid metabolism
Lipoxygenase pathway is one of three major routes of arachidonic acid oxygenation
Identifier: PW:0000462
Parent terms: is a arachidonic acid metabolic pathway
Child terms with annotated genes: leukotriene metabolic pathway (4)
